MapMan bin: Cytoskeleton organisation > microfilament network > actin polymerisation > SCAR/WAVE ARP2/3-activating complex > component ABIL
Species: Durio zibethinus
Database: MapMan bin assignment (PLAZA 5.0)
Identifier: 20.2.2.2.5
Parent bin: Cytoskeleton organisation > microfilament network > actin polymerisation > SCAR/WAVE ARP2/3-activating complex

Genes assigned to this bin (7):
- Duzib138G0527
- Duzib133G0681
- Duzib205G0639
- Duzib084G1329
- Duzib068G0581
- Duzib187G1421
- Duzib168G1874
